UDP-alpha-D-xylose biosynthesis in Ladona fulva

Class: Nucleotide-sugar biosynthesis. Proteins placed by automatic annotation (unreviewed entries).

Sub-pathway: UDP-alpha-D-xylose from UDP-alpha-D-glucuronate
Step 1 of 1: UDP-glucuronate decarboxylase (EC 4.1.1.35). Genes: J437_LFUL002470 (A0A8K0JSK5)
  UDP-alpha-D-glucuronate + H(+) = UDP-alpha-D-xylose + CO2 [RHEA:23916]
